Quorum sensing - Shewanella khirikhana
KEGG pathway skh02024
Organism: Shewanella khirikhana (Prokaryotes > Bacteria > other Gammaproteobacteria > Shewanella)
Genes are placed on KEGG's reference pathway by orthology. The organism may not use every step.
Class: Cellular Processes > Cellular community - prokaryotes

## Interactions and regulation (reference wiring, genes placed by orthology)
  luxS is linked to R-THMF (relation type not given).

## Genes
  luxS (STH12_02335): S-ribosylhomocysteine lyase [K07173; EC 4.4.1.21]
  hfq (STH12_02937): RNA-binding protein Hfq [K03666]
  trpE (STH12_01864): Anthranilate synthase component 1 [K01657; EC 4.1.3.27]
  trpG (STH12_01865): Anthranilate synthase component 2 [K01658; EC 4.1.3.27]
  aroG_1 (STH12_00188): Phospho-2-dehydro-3-deoxyheptonate aldolase, Phe-sensitive [K01626; EC 2.5.1.54]
  aroF (STH12_00423): Phospho-2-dehydro-3-deoxyheptonate aldolase, Tyr-sensitive [K01626; EC 2.5.1.54]
  aroG_2 (STH12_01798): Phospho-2-dehydro-3-deoxyheptonate aldolase, Phe-sensitive [K01626; EC 2.5.1.54]
  ptlH (STH12_04293): Type IV secretion system protein PtlH [K20527; EC 7.4.2.8]
  STH12_04294: TrbC/VIRB2 family protein [K20528]
  STH12_04295: Type IV secretory pathway, VirB3-like protein [K20529]
  virB4 (STH12_04296): Type IV secretion system protein virB4 [K20530; EC 7.4.2.8]
  STH12_04297: hypothetical protein [K20266]
  STH12_04298: TrbL/VirB6 plasmid conjugal transfer protein [K07344]
  STH12_04299: VirB8 protein [K20531]
  STH12_04300: Conjugal transfer protein [K20532]
  STH12_04302: Type IV secretion system protein virB10 [K20533]
  fadD_1 (STH12_01623): Long-chain-fatty-acid--CoA ligase [K01897; EC 6.2.1.3]
  fadD_2 (STH12_02774): Long-chain-fatty-acid--CoA ligase [K01897; EC 6.2.1.3]
  STH12_03545: Long-chain-fatty-acid--CoA ligase FadD15 [K01897; EC 6.2.1.3]
  STH12_03969: Long-chain-fatty-acid--CoA ligase FadD15 [K01897; EC 6.2.1.3]
  crp (STH12_02916): cAMP-activated global transcriptional regulator CRP [K10914]
  ribA (STH12_00846): GTP cyclohydrolase-2 [K01497; EC 3.5.4.25]
  ribD (STH12_00557): Riboflavin biosynthesis protein RibD [K11752; EC 3.5.4.26, 1.1.1.193]
  yidC (STH12_03657): Membrane protein insertase YidC [K03217]
  bsn (STH12_00543): Extracellular ribonuclease precursor [K14645; EC 3.4.21.-]
  STH12_01429: Extracellular serine proteinase precursor [K14645; EC 3.4.21.-]
  apr_1 (STH12_01923): Subtilisin Carlsberg precursor [K14645; EC 3.4.21.-]
  STH12_03899: preprotein translocase subunit SecE [K03073]
  secG (STH12_00490): Protein-export membrane protein SecG [K03075]
  STH12_03932: preprotein translocase subunit SecY [K03076]
  STH12_01930: preprotein translocase subunit YajC [K03210]
  STH12_04052: preprotein translocase subunit SecA [K03070; EC 7.4.2.8]
  ftsY (STH12_03409): Signal recognition particle receptor FtsY [K03110]
  secB (STH12_03717): Protein-export protein SecB [K03071]
  ffh (STH12_00418): Signal recognition particle protein [K03106; EC 3.6.5.4]
  STH12_03128: hypothetical protein
  isp (STH12_03579): Intracellular serine protease
  gloB_4 (STH12_03839): Hydroxyacylglutathione hydrolase [K13075; EC 3.1.1.81]
  cbhB (STH12_04000): Exoglucanase
